MapMan bin: Chromatin organisation > nucleosome remodeling > SWR1 chromatin remodeling complex > SWR1/NuA4-complexes shared module > component ARP4
Species: Chenopodium quinoa
Database: MapMan bin assignment (PLAZA 5.0)
Identifier: 12.4.4.7.1
Parent bin: Chromatin organisation > nucleosome remodeling > SWR1 chromatin remodeling complex > SWR1/NuA4-complexes shared module

Genes assigned to this bin (2):
- AUR62029850
- AUR62025878
